A KEGG organism pathway
Organism: Mesorhizobium amorphae (Prokaryotes > Bacteria > Alphaproteobacteria > Mesorhizobium)
Derived from the reference map by orthology, which does not show that the pathway is active here.

Reaction sequence 1
1. Phosphoenolpyruvate + CO2 => Oxaloacetate. Orthophosphate + Oxaloacetate <=> H2O + Phosphoenolpyruvate + CO2 (R00345, EC 4.1.1.31). Catalysed by phosphoenolpyruvate carboxylase: A6B35_22125.
2. Oxaloacetate => (S)-Malate. (S)-Malate + NAD+ <=> Oxaloacetate + NADH + H+ (R00342, EC 1.1.1.37). Catalysed by malate dehydrogenase: A6B35_03305.

Reaction sequence 2
1. (S)-Malate <=> Pyruvate + CO2. (S)-Malate + NADP+ <=> Pyruvate + CO2 + NADPH + H+ (R00216, EC 1.1.1.40). Catalysed by malate dehydrogenase (oxaloacetate-decarboxylating)(NADP+): A6B35_06825, A6B35_18095, A6B35_32850.
2. Pyruvate => Phosphoenolpyruvate. ATP + Pyruvate + Orthophosphate <=> AMP + Phosphoenolpyruvate + Diphosphate (R00206, EC 2.7.9.1). Catalysed by pyruvate, orthophosphate dikinase: A6B35_12005.

Reaction sequence 3 (genes listed for only part of it)
1. CO2 + D-Ribulose 1,5-bisphosphate => 3-Phospho-D-glycerate. Reaction R00024. No gene is listed for this step.
2. 3-Phospho-D-glycerate => 3-Phospho-D-glyceroyl phosphate. ATP + 3-Phospho-D-glycerate <=> ADP + 3-Phospho-D-glyceroyl phosphate (R01512, EC 2.7.2.3). Catalysed by phosphoglycerate kinase: pgk (A6B35_01440).
3. 3-Phospho-D-glyceroyl phosphate => D-Glyceraldehyde 3-phosphate. D-Glyceraldehyde 3-phosphate + Orthophosphate + NAD+ <=> 3-Phospho-D-glyceroyl phosphate + NADH + H+ (R01061, EC 1.2.1.12). Catalysed by glyceraldehyde 3-phosphate dehydrogenase (phosphorylating): gapA (A6B35_01430).
4. D-Glyceraldehyde 3-phosphate <=> Glycerone phosphate (R01015, EC 5.3.1.1). Catalysed by triosephosphate isomerase (TIM): A6B35_18890.
5. D-Glyceraldehyde 3-phosphate + Glycerone phosphate => D-Fructose 1,6-bisphosphate. D-Fructose 1,6-bisphosphate <=> Glycerone phosphate + D-Glyceraldehyde 3-phosphate (R01068, EC 4.1.2.13). Catalysed by fructose-bisphosphate aldolase, class I: A6B35_01445; fructose-bisphosphate aldolase, class II: A6B35_10945; fructose-bisphosphate aldolase, class I: A6B35_10765.
6. D-Fructose 1,6-bisphosphate => D-Fructose 6-phosphate. D-Fructose 1,6-bisphosphate + H2O <=> D-Fructose 6-phosphate + Orthophosphate (R00762, EC 3.1.3.11). Catalysed by fructose-1,6-bisphosphatase II / sedoheptulose-1,7-bisphosphatase: glpX (A6B35_20900).
7. D-Fructose 6-phosphate + D-Glyceraldehyde 3-phosphate <=> D-Erythrose 4-phosphate + D-Xylulose 5-phosphate (R01067, EC 2.2.1.1). Catalysed by transketolase: A6B35_01425.
8. D-Erythrose 4-phosphate + Glycerone phosphate => Sedoheptulose 1,7-bisphosphate. Sedoheptulose 1,7-bisphosphate <=> Glycerone phosphate + D-Erythrose 4-phosphate (R01829, EC 4.1.2.13). Catalysed by fructose-bisphosphate aldolase, class I: A6B35_01445; fructose-bisphosphate aldolase, class II: A6B35_10945; fructose-bisphosphate aldolase, class I: A6B35_10765.
9. From the product of step 7: D-Erythrose 4-phosphate + D-Fructose 6-phosphate => Sedoheptulose 7-phosphate + D-Glyceraldehyde 3-phosphate. Sedoheptulose 7-phosphate + D-Glyceraldehyde 3-phosphate <=> D-Erythrose 4-phosphate + D-Fructose 6-phosphate (R08575, EC 2.2.1.2). Catalysed by transaldolase: A6B35_02515.
10. From the product of step 8: Sedoheptulose 1,7-bisphosphate => Sedoheptulose 7-phosphate. Sedoheptulose 1,7-bisphosphate + H2O <=> Sedoheptulose 7-phosphate + Orthophosphate (R01845, EC 3.1.3.11, 3.1.3.37). Catalysed by fructose-1,6-bisphosphatase II / sedoheptulose-1,7-bisphosphatase: glpX.
11. Sedoheptulose 7-phosphate + D-Glyceraldehyde 3-phosphate <=> D-Ribose 5-phosphate + D-Xylulose 5-phosphate (R01641, EC 2.2.1.1). Catalysed by transketolase: A6B35_01425.
12. D-Ribose 5-phosphate <=> D-Ribulose 5-phosphate (R01056, EC 5.3.1.6). Catalysed by ribose 5-phosphate isomerase A: A6B35_19140.
13. From the product of step 11: D-Xylulose 5-phosphate => D-Ribulose 5-phosphate. D-Ribulose 5-phosphate <=> D-Xylulose 5-phosphate (R01529, EC 5.1.3.1). Catalysed by ribulose-phosphate 3-epimerase: A6B35_06105, A6B35_10715.
14. D-Ribulose 5-phosphate => D-Ribulose 1,5-bisphosphate. Reaction R01523. No gene is listed for this step.

Further reactions
Oxaloacetate => Phosphoenolpyruvate. ATP + Oxaloacetate <=> ADP + Phosphoenolpyruvate + CO2 (R00341, EC 4.1.1.49). Catalysed by phosphoenolpyruvate carboxykinase (ATP): A6B35_04980.

This pathway is Carbon fixation in photosynthetic organisms - Mesorhizobium amorphae.
KEGG pathway mamo00710
Class: Metabolism > Energy metabolism

Modules complete in this genome
CAM (Crassulacean acid metabolism), dark (M00168)
CAM (Crassulacean acid metabolism), light (M00169)
